# Photosynthesis > photophosphorylation > photosystem I > PS-I complex > component PsaJ

Organism: Spirodela polyrhiza
Source: MapMan bin assignment (PLAZA 5.0)

Genes assigned to this bin (1):
- Spipo0G0110000

Identifier: 1.1.4.2.10
Parent bin: Photosynthesis > photophosphorylation > photosystem I > PS-I complex
